Pathway: Mismatch repair - Hippea maritima
KEGG pathway hmr03430
Organism: Hippea maritima (Prokaryotes > Bacteria > Campylobacterota > Hippea)
Derived from the reference map by orthology, which does not show that the pathway is active here.
Class: Genetic Information Processing > Replication and repair

DNA mismatch repair (MMR) is a highly conserved biological pathway that plays a key role in maintaining genomic stability. MMR corrects DNA mismatches generated during DNA replication, thereby preventing mutations from becoming permanent in dividing cells. MMR also suppresses homologous recombination and was recently shown to play a role in DNA damage signaling. Defects in MMR are associated with genome-wide instability, predisposition to certain types of cancer including HNPCC, resistance to certain chemotherapeutic agents, and abnormalities in meiosis and sterility in mammalian systems. The Escherichia coli MMR pathway has been extensively studied and is well characterized. In E. coli, the mismatch-activated MutS-MutL-ATP complex licenses MutH to incise the nearest unmethylated GATC sequence. UvrD and an exonuclease generate a gap. This gap is filled by pol III and DNA ligase. The GATC sites are then methylated by Dam. Several human MMR proteins have been identified based on their homology to E. coli MMR proteins. These include human homologs of MutS and MutL. Although E. coli MutS and MutL proteins are homodimers, human MutS and MutL homologs are heterodimers. The role of hemimethylated dGATC sites as a signal for strand discrimination is not conserved from E. coli to human. Human MMR is presumed to be nick-directed in vivo, and is thought to discriminate daughter and template strands using a strand-specific nick.

## Genes
  Hipma_0497: Smr protein/MutS2 [K07456]
  Hipma_1063: UvrD/REP helicase [K03657; EC 5.6.2.4]
  Hipma_0141: Exodeoxyribonuclease 7 large subunit [K03601; EC 3.1.11.6]
  Hipma_0175: Exodeoxyribonuclease 7 small subunit [K03602; EC 3.1.11.6]
  Hipma_0863: single-stranded-DNA-specific exonuclease RecJ [K07462; EC 3.1.-.-]
  Hipma_1583: single-strand binding protein [K03111]
  Hipma_0680: single-strand binding protein [K03111]
  Hipma_1402: DNA polymerase III, alpha subunit [K02337; EC 2.7.7.7]
  Hipma_0003: DNA polymerase III, beta subunit [K02338; EC 2.7.7.7]
  Hipma_0594: DNA polymerase III, subunits gamma and tau [K02343; EC 2.7.7.7]
  Hipma_0041: DNA polymerase III delta prime subunit HolB [K02341; EC 2.7.7.7]
  Hipma_0937: DNA ligase [K01972; EC 6.5.1.2]
